Tyrosine, Tryptophan, and Phenylalanine Metabolism in Defluviitalea phaphyphila Alg1
Subsystem of EMBL GEMs Defluviitalea phaphyphila Alg1, a genome-scale metabolic model of Defluviitalea phaphyphila Alg1. It holds 23 reactions and 27 genes.
The model file names no subsystems; reactions are grouped by the subsystem or pathway that their identifiers have in BiGG, VMH, KEGG or MetaCyc, so a group may be only a fragment of its pathway.

- D-Erythrose 4-phosphate + H2O + Phosphoenolpyruvate => 2-Dehydro-3-deoxy-D-arabino-heptonate 7-phosphate + Phosphate in the cytosol. 3-deoxy-D-arabino-heptulosonate 7-phosphate synthetase (EC 2.5.1.54), encoded by WP_058486240.1 or WP_058486285.1.
- 2-Dehydro-3-deoxy-D-arabino-heptonate 7-phosphate => 3-Dehydroquinate + Phosphate in the cytosol. 3-dehydroquinate synthase (EC 4.2.3.4), encoded by WP_058485445.1.
- 3-Dehydroquinate => 3-Dehydroshikimate + H2O in the cytosol. 3-dehydroquinate dehydratase, irreversible (EC 4.2.1.10), encoded by WP_058485247.1.
- 3-Dehydroshikimate + H+ + NADPH <=> NADP+ + Shikimate in the cytosol. Shikimate dehydrogenase (EC 1.1.1.282), encoded by WP_058485244.1.
- ATP + Shikimate => ADP + H+ + Shikimate 5-phosphate in the cytosol. Shikimate kinase (EC 2.7.1.71), encoded by WP_058486828.1 or WP_084757937.1.
- Phosphoenolpyruvate + Shikimate 5-phosphate <=> 5-O-(1-Carboxyvinyl)-3-phosphoshikimate + Phosphate in the cytosol. 3-phosphoshikimate 1-carboxyvinyltransferase (EC 2.5.1.19), encoded by WP_058486238.1.
- 5-O-(1-Carboxyvinyl)-3-phosphoshikimate => Chorismate + Phosphate in the cytosol. Chorismate synthase (EC 4.2.3.5), encoded by WP_058486110.1.
- Chorismate + L-Glutamine => Anthranilate + L-Glutamate + H+ + Pyruvate in the cytosol. Anthranilate synthase (EC 4.1.3.27), encoded by WP_058486038.1 or (WP_058486038.1 and WP_058486039.1).
- Anthranilate + 5-Phospho-alpha-D-ribose 1-diphosphate => Diphosphate + N-(5-Phospho-D-ribosyl)anthranilate in the cytosol. Anthranilate phosphoribosyltransferase (EC 2.4.2.18), encoded by WP_058486037.1 or WP_058486038.1.
- N-(5-Phospho-D-ribosyl)anthranilate => 1-(2-Carboxyphenylamino)-1-deoxy-D-ribulose 5-phosphate in the cytosol. Phosphoribosylanthranilate isomerase (irreversible) (EC 5.3.1.24), encoded by WP_084757985.1.
- 1-(2-Carboxyphenylamino)-1-deoxy-D-ribulose 5-phosphate + H+ => C'-(3-Indolyl)-glycerol 3-phosphate + CO2 + H2O in the cytosol. Indole-3-glycerol-phosphate synthase (EC 4.1.1.48), encoded by WP_058486036.1.
- C'-(3-Indolyl)-glycerol 3-phosphate + L-Serine => Glyceraldehyde 3-phosphate + H2O + L-Tryptophan in the cytosol. Tryptophan synthase (indoleglycerol phosphate) (EC 4.2.1.20), encoded by WP_058487039.1 and WP_058487040.1.
- C'-(3-Indolyl)-glycerol 3-phosphate => Glyceraldehyde 3-phosphate + Indole in the cytosol. Tryptophan synthase (indoleglycerol phosphate) (EC 4.2.1.20), encoded by WP_058487039.1.
- Indole + L-Serine => H2O + L-Tryptophan in the cytosol. Tryptophan synthase (indole) (EC 4.2.1.20), encoded by WP_058487040.1.
- 2-Oxoglutarate + L-Phenylalanine <=> L-Glutamate + Phenylpyruvate in the cytosol. Phenylalanine transaminase (EC 2.6.1.9), encoded by WP_058485409.1 or WP_058485510.1 or WP_058485605.1 or WP_058485768.1 or WP_058486436.1.
- 2-Oxoglutarate + L-Tyrosine <=> 3-(4-Hydroxyphenyl)pyruvate + L-Glutamate in the cytosol. Tyrosine transaminase (EC 2.6.1.1, 2.6.1.5, 2.6.1.57), encoded by WP_058485409.1 or WP_058485605.1 or WP_058485768.1 or WP_058486436.1.
- 3-(4-Hydroxyphenyl)pyruvate + CoA + Ferredoxin (oxidized form 4:2) <=> CO2 + H+ + 4 Hydroxyphenylacetyl CoA C29H42N7O18P3S + Ferredoxin (reduced form 4:2) in the cytosol. Indolepyruvate ferredoxin oxidoreductase (hydroxyphenylpyvurate), encoded by WP_058486139.1 and WP_058486140.1.
- CoA + Phenylpyruvate + Ferredoxin (oxidized form 4:2) <=> CO2 + H+ + Phenylacetyl-CoA + Ferredoxin (reduced form 4:2) in the cytosol. Indolepyruvate ferredoxin oxidoreductase (phenylpyvurate), encoded by WP_058486139.1 and WP_058486140.1.
- CoA + Indolepyruvate + Ferredoxin (oxidized form 4:2) <=> CO2 + H+ + Ferredoxin (reduced form 4:2) + S-2-(indol-3-yl)acetyl-CoA in the cytosol. Indolepyruvate ferredoxin oxidoreductase, encoded by WP_058486139.1 and WP_058486140.1.
- Chorismate => Prephenate in the cytosol. Chorismate mutase (EC 5.4.99.5), encoded by WP_058485436.1 or WP_058486058.1 or WP_058486240.1 or WP_058486294.1.
- NAD+ + Prephenate => 3-(4-Hydroxyphenyl)pyruvate + CO2 + NADH in the cytosol. Prephenate dehydrogenase (EC 1.3.1.12), encoded by WP_058486239.1.
- H+ + Prephenate => CO2 + H2O + Phenylpyruvate in the cytosol. Prephenate dehydratase (EC 4.2.1.91), encoded by WP_058486058.1.
- H+ + Indolepyruvate <=> CO2 + Indole 3 acetaldehyde in the cytosol. Indole 3 pyruvate decarboxylase (EC 4.1.1.74), no gene assigned.

Genes: WP_058486037.1, WP_058486038.1, WP_058486039.1, WP_058485436.1, WP_058486058.1, WP_058486240.1, WP_058486294.1, WP_058486110.1, WP_058486285.1, WP_058485445.1, WP_058485247.1, WP_058486036.1, WP_058486139.1, WP_058486140.1, WP_058485409.1, WP_058485510.1, WP_058485605.1, WP_058485768.1, WP_058486436.1, WP_058486239.1, WP_084757985.1, WP_058486238.1, WP_058485244.1, WP_058486828.1, WP_084757937.1, WP_058487039.1, WP_058487040.1